Pathway: Phenylalanine, tyrosine and tryptophan biosynthesis - Methanocaldococcus sp. FS406-22
KEGG pathway mfs00400
Organism: Methanocaldococcus sp. FS406-22 (Prokaryotes > Archaea > Methanobacteriota > Methanocaldococcus)
Projected from a reference pathway through KEGG orthologs, so not all of it need apply to this organism.
Only part of this genome's gene assignments is listed here.
Class: Metabolism > Amino acid metabolism

## Reactions
1-(2-Carboxyphenylamino)-1-deoxy-D-ribulose 5-phosphate <=> Indoleglycerol phosphate. 1-(2-Carboxyphenylamino)-1-deoxy-D-ribulose 5-phosphate <=> Indoleglycerol phosphate + CO2 + H2O (R03508, EC 4.1.1.48). Catalysed by indole-3-glycerol phosphate synthase: MFS40622_1240.
Prephenate => Phenylpyruvate. Prephenate <=> Phenylpyruvate + H2O + CO2 (R01373, EC 4.2.1.51). Catalysed by prephenate dehydratase: MFS40622_1049.
Phenylpyruvate <=> L-Phenylalanine. L-Phenylalanine + 2-Oxoglutarate <=> Phenylpyruvate + L-Glutamate (R00694, EC 2.6.1.1, 2.6.1.9). Catalysed by aspartate aminotransferase: MFS40622_0068; histidinol-phosphate aminotransferase: MFS40622_1207.
3-(4-Hydroxyphenyl)pyruvate <=> L-Tyrosine. L-Tyrosine + 2-Oxoglutarate <=> 3-(4-Hydroxyphenyl)pyruvate + L-Glutamate (R00734, EC 2.6.1.1, 2.6.1.9). Catalysed by aspartate aminotransferase: MFS40622_0068; histidinol-phosphate aminotransferase: MFS40622_1207.
L-Arogenate => L-Phenylalanine. L-Arogenate <=> L-Phenylalanine + H2O + CO2 (R00691, EC 4.2.1.51). Catalysed by prephenate dehydratase: MFS40622_1049.
D-Fructose 1,6-bisphosphate => 6-Deoxy-5-ketofructose 1-phosphate. Methylglyoxal + D-Fructose 1,6-bisphosphate <=> D-Glyceraldehyde 3-phosphate + 6-Deoxy-5-ketofructose 1-phosphate (R10049, EC 2.2.1.11). Catalysed by fructose-bisphosphate aldolase / 6-deoxy-5-ketofructose 1-phosphate synthase: MFS40622_0194.
6-Deoxy-5-ketofructose 1-phosphate + L-Aspartate 4-semialdehyde => 2-Amino-3,7-dideoxy-D-threo-hept-6-ulosonic acid. L-Aspartate 4-semialdehyde + 6-Deoxy-5-ketofructose 1-phosphate <=> 2-Amino-3,7-dideoxy-D-threo-hept-6-ulosonic acid + Hydroxypyruvaldehyde phosphate (R08568, EC 2.2.1.10). Catalysed by fructose-bisphosphate aldolase / 2-amino-3,7-dideoxy-D-threo-hept-6-ulosonate synthase: MFS40622_1668.
D-Fructose 1-phosphate => 6-Deoxy-5-ketofructose 1-phosphate. Methylglyoxal + D-Fructose 1-phosphate <=> D-Glyceraldehyde + 6-Deoxy-5-ketofructose 1-phosphate (R10050, EC 2.2.1.11). Catalysed by fructose-bisphosphate aldolase / 6-deoxy-5-ketofructose 1-phosphate synthase: MFS40622_0194.

## Modules complete in this genome
Tryptophan biosynthesis, chorismate => tryptophan (M00023)
